nabumetone pharmacodynamics pathway
Sus scrofa, Rat Genome Database Pathway Ontology annotations

The pathway of nabumetone-target interaction and of the biochemical or physiological responses to drug. Nabumetone is an inhibitor of COX-2 enzyme used in the treatment of pain and inflammation. Genetic variations can cause differences in the response of the organism to the drug.

Identifier: PW:0001924
Parent terms: is a nabumetone drug pathway
Evidence codes: ISO sequence orthology

Genes annotated directly: ISO from SMPDB (25):
AKR1C1, ALOX12, ALOX12B, ALOX15, ALOX15B, ALOX5, CYP2B6B, CYP2E1, CYP2U1, EPHX2, GPX1, LOC110255237, LOC110256483, LOC110259329, LOC110261221, LTA4H, LTC4S, PLA2G4B, PRXL2B, PTGDS, PTGES, PTGIS, PTGS1, PTGS2, TBXAS1
